A KEGG organism pathway
Organism: Thalassospira indica (Prokaryotes > Bacteria > Alphaproteobacteria > Thalassospira)
Genes are placed on KEGG's reference pathway by orthology. The organism may not use every step.
Only part of this genome's gene assignments is listed here.

## Genes
  ligA (DY252_06415): NAD-dependent DNA ligase LigA [K01972; EC 6.5.1.2]
  DY252_13380: DNA polymerase III subunit alpha [K02337; EC 2.7.7.7]
  DY252_00590: DNA polymerase III subunit beta [K02338; EC 2.7.7.7]
  DY252_09320: DNA polymerase III subunit chi [K02339; EC 2.7.7.7]
  DY252_01640: DNA polymerase III subunit delta [K02340; EC 2.7.7.7]
  DY252_12430: DNA polymerase III subunit delta' [K02341; EC 2.7.7.7]
  DY252_01540: DNA polymerase III subunit epsilon [K02342; EC 2.7.7.7]
  DY252_06275: DNA polymerase III subunit epsilon [K02342; EC 2.7.7.7]
  DY252_21125: 3'-5' exonuclease [K02342; EC 2.7.7.7]
  DY252_21740: DNA polymerase III subunit gamma\/tau [K02343; EC 2.7.7.7]
  ssb (DY252_12290): single-strand DNA-binding protein [K03111]
  mutS (DY252_01725): DNA mismatch repair protein MutS [K03555]
  mutL (DY252_04860): DNA mismatch repair protein MutL [K03572]
  DY252_18265: exodeoxyribonuclease VII large subunit [K03601; EC 3.1.11.6]
  DY252_09555: exodeoxyribonuclease VII small subunit [K03602; EC 3.1.11.6]
  DY252_06350: DNA helicase II [K03657; EC 5.6.2.4]
  DY252_05780: DNA adenine methylase [K06223; EC 2.1.1.72]
  recJ (DY252_10935): single-stranded-DNA-specific exonuclease [K07462; EC 3.1.-.-]

The pathway described above: Mismatch repair - Thalassospira indica
KEGG pathway tii03430
Class: Genetic Information Processing > Replication and repair
